A KEGG organism pathway
Organism: Fructilactobacillus cliffordii (Prokaryotes > Bacteria > Bacilli > Fructilactobacillus)
The steps and any description are KEGG's general ones. This genome's genes are matched to them by orthology.

## Reactions
L-Glutamate => gamma-L-Glutamyl-L-cysteine. ATP + L-Glutamate + L-Cysteine <=> ADP + Orthophosphate + gamma-L-Glutamyl-L-cysteine (R00894, EC 6.3.2.2). Catalysed by glutamate---cysteine ligase: M3M38_01250.
NADPH + Glutathione disulfide => NADP+ + Glutathione. 2 Glutathione + NADP+ <=> Glutathione disulfide + NADPH + H+ (R00115, EC 1.8.1.7). Catalysed by glutathione reductase (NADPH): M3M38_04850.
Glutathione => Glutathione disulfide. Hydrogen peroxide + 2 Glutathione <=> Glutathione disulfide + 2 H2O (R00274, EC 1.11.1.9). Catalysed by glutathione peroxidase: M3M38_06410.
Cys-Gly => Glycine + L-Cysteine. Cys-Gly + H2O <=> L-Cysteine + Glycine (R00899, EC 3.4.11.2). Catalysed by aminopeptidase N: M3M38_04280.
R-S-Cysteinylglycine => S-Substituted L-cysteine + Glycine. R-S-Cysteinylglycine + H2O <=> S-Substituted L-cysteine + Glycine (R04951, EC 3.4.11.2). Catalysed by aminopeptidase N: M3M38_04280.
NADP+ => NADPH. 6-Phospho-D-gluconate + NADP+ <=> D-Ribulose 5-phosphate + CO2 + NADPH + H+ (R01528, EC 1.1.1.44). Catalysed by 6-phosphogluconate dehydrogenase: gndA (M3M38_04085).
NADP+ => NADPH. beta-D-Glucose 6-phosphate + NADP+ <=> D-Glucono-1,5-lactone 6-phosphate + NADPH + H+ (R02736, EC 1.1.1.363, 1.1.1.49). Catalysed by glucose-6-phosphate 1-dehydrogenase: zwf (M3M38_04080).

Name of this pathway: Glutathione metabolism - Fructilactobacillus cliffordii
KEGG pathway fcli00480
Class: Metabolism > Metabolism of other amino acids
